Inositol phosphate metabolism - Thauera humireducens Piv1
KEGG pathway thau00562
Organism: Thauera humireducens Piv1 (Prokaryotes > Bacteria > Betaproteobacteria > Thauera)
The steps and any description are KEGG's general ones. This genome's genes are matched to them by orthology.
Class: Metabolism > Carbohydrate metabolism

Reactions:
* 1D-myo-Inositol 3-phosphate => myo-Inositol. 1D-myo-Inositol 3-phosphate + H2O <=> myo-Inositol + Orthophosphate (R01187, EC 3.1.3.25). Catalysed by myo-inositol-1(or 4)-monophosphatase: C4PIVTH_2392, suhB (C4PIVTH_3777).
* Inositol 1-phosphate => myo-Inositol. Inositol 1-phosphate + H2O <=> myo-Inositol + Orthophosphate (R01185, EC 3.1.3.25). Catalysed by myo-inositol-1(or 4)-monophosphatase: C4PIVTH_2392, suhB.
* Glycerone phosphate => D-Glyceraldehyde 3-phosphate. D-Glyceraldehyde 3-phosphate <=> Glycerone phosphate (R01015, EC 5.3.1.1). Catalysed by triosephosphate isomerase (TIM): tpiA (C4PIVTH_2862).
* myo-Inositol 4-phosphate => myo-Inositol. myo-Inositol 4-phosphate + H2O <=> myo-Inositol + Orthophosphate (R01186, EC 3.1.3.25). Catalysed by myo-inositol-1(or 4)-monophosphatase: C4PIVTH_2392, suhB.
